# Phytohormone action > strigolactone > biosynthesis > carotenoid isomerase (DWARF27)

Organism: Populus trichocarpa
Source: MapMan bin assignment (PLAZA 5.0)

Genes assigned to this bin (2):
- LOC112327644 (beta-carotene isomerase D27, chloroplastic)
- LOC18096146 (beta-carotene isomerase D27, chloroplastic)

Identifier: 11.9.1.1
Parent bin: Phytohormone action > strigolactone > biosynthesis
